Organism: Oropetium thomaeum
Source: MapMan bin assignment (PLAZA 5.0)

Component NOC1/SWA2 (1):
Ot_Chr5_gn36005

Component NOC2 (2):
Ot_Chr10_g26127, Ot_Chr1_g09354

Component NOC3 (1):
Ot_Chr4_g25113

MapMan bin: Protein biosynthesis > ribosome biogenesis > large ribosomal subunit (LSU) > LSU processome > pre-60S ribosomal subunit nuclear export > NOC export complexes
Identifier: 17.1.2.2.2.1
Parent bin: Protein biosynthesis > ribosome biogenesis > large ribosomal subunit (LSU) > LSU processome > pre-60S ribosomal subunit nuclear export
Child terms with annotated genes: Protein biosynthesis > ribosome biogenesis > large ribosomal subunit (LSU) > LSU processome > pre-60S ribosomal subunit nuclear export > NOC export complexes > component NOC1/SWA2 (1); Protein biosynthesis > ribosome biogenesis > large ribosomal subunit (LSU) > LSU processome > pre-60S ribosomal subunit nuclear export > NOC export complexes > component NOC2 (2); Protein biosynthesis > ribosome biogenesis > large ribosomal subunit (LSU) > LSU processome > pre-60S ribosomal subunit nuclear export > NOC export complexes > component NOC3 (1)
